# Porphyrin metabolism - Actinomadura sp. WMMB 499
KEGG pathway actw00860
Organism: Actinomadura sp. WMMB 499 (Prokaryotes > Bacteria > Actinomycetota > Actinomadura)
Derived from the reference map by orthology, which does not show that the pathway is active here.
Class: Metabolism > Metabolism of cofactors and vitamins

Heme biosynthesis, plants and bacteria, glutamate => heme (module M00121, partly present):
(1) L-Glutamate => L-Glutamyl-tRNA(Glu). tRNA(Glu) + L-Glutamate + ATP <=> L-Glutamyl-tRNA(Glu) + Diphosphate + AMP (R05578, EC 6.1.1.17). Catalysed by glutamyl-tRNA synthetase: F7P10_39740.
(2) L-Glutamyl-tRNA(Glu) => (S)-4-Amino-5-oxopentanoate. Reaction R04109. No gene is listed for this step.
(3) (S)-4-Amino-5-oxopentanoate => 5-Aminolevulinate. 5-Aminolevulinate <=> (S)-4-Amino-5-oxopentanoate (R02272, EC 5.4.3.8). Catalysed by glutamate-1-semialdehyde 2,1-aminomutase: F7P10_11160, hemL (F7P10_24290).
(4) 5-Aminolevulinate => Porphobilinogen. 2 5-Aminolevulinate <=> Porphobilinogen + 2 H2O (R00036, EC 4.2.1.24). Catalysed by porphobilinogen synthase: hemB (F7P10_24265).
(5) Porphobilinogen => Hydroxymethylbilane. 4 Porphobilinogen + H2O <=> Hydroxymethylbilane + 4 Ammonia (R00084, EC 2.5.1.61). Catalysed by hydroxymethylbilane synthase: hemC (F7P10_24255), hemC (F7P10_28750).
(6) Hydroxymethylbilane => Uroporphyrinogen III. Hydroxymethylbilane <=> Uroporphyrinogen III + H2O (R03165, EC 4.2.1.75). Catalysed by uroporphyrinogen-III synthase: F7P10_41580; uroporphyrinogen III methyltransferase / synthase: F7P10_24260.
(7) Uroporphyrinogen III => Coproporphyrinogen III. Uroporphyrinogen III <=> Coproporphyrinogen III + 4 CO2 (R03197, EC 4.1.1.37). Catalysed by uroporphyrinogen decarboxylase: hemE (F7P10_05615).
(8) Coproporphyrinogen III => Protoporphyrinogen IX. Coproporphyrinogen III + 2 S-Adenosyl-L-methionine <=> Protoporphyrinogen IX + 2 CO2 + 2 L-Methionine + 2 5'-Deoxyadenosine (R06895, EC 1.3.98.3). Catalysed by oxygen-independent coproporphyrinogen III oxidase: F7P10_07230.
(9) Protoporphyrinogen IX => Protoporphyrin. Protoporphyrinogen IX + 3 Oxygen <=> Protoporphyrin + 3 Hydrogen peroxide (R03222, EC 1.3.3.4). Catalysed by protoporphyrinogen/coproporphyrinogen III oxidase: hemG (F7P10_05600), F7P10_17230. Alternatively: Protoporphyrinogen IX + 3 Quinone <=> Protoporphyrin + 3 Hydroquinone (R09489, EC 1.3.5.3). Catalysed by menaquinone-dependent protoporphyrinogen oxidase: F7P10_09150.
(10) Protoporphyrin => Heme. Protoporphyrin + Fe2+ <=> Heme + 2 H+ (R00310, EC 4.98.1.1). Catalysed by protoporphyrin/coproporphyrin ferrochelatase: F7P10_06710.

Cobalamin biosynthesis, aerobic, uroporphyrinogen III => precorrin 2 => cobyrinate a,c-diamide (module M00925, partly present):
(1) Uroporphyrinogen III => Precorrin 2. 2 S-Adenosyl-L-methionine + Uroporphyrinogen III <=> 2 S-Adenosyl-L-homocysteine + Precorrin 2 (R03194, EC 2.1.1.107). Catalysed by uroporphyrin-III C-methyltransferase / precorrin-2 dehydrogenase / sirohydrochlorin ferrochelatase: cobA (F7P10_08650); uroporphyrinogen III methyltransferase / synthase: F7P10_24260.
(2) Precorrin 2 => Precorrin 3A. S-Adenosyl-L-methionine + Precorrin 2 <=> S-Adenosyl-L-homocysteine + Precorrin 3A + H+ (R03948, EC 2.1.1.130). Catalysed by precorrin-2 C20-methyltransferase / precorrin-3B C17-methyltransferase: F7P10_03345.
(3) Precorrin 3A => Precorrin 3B. Reaction R05217. No gene is listed for this step.
(4) Precorrin 3B => Precorrin 4. S-Adenosyl-L-methionine + Precorrin 3B <=> S-Adenosyl-L-homocysteine + Precorrin 4 (R05180, EC 2.1.1.131). Catalysed by precorrin-2 C20-methyltransferase / precorrin-3B C17-methyltransferase: F7P10_03345.
(5) Precorrin 4 => Precorrin 5. S-Adenosyl-L-methionine + Precorrin 4 <=> S-Adenosyl-L-homocysteine + Precorrin 5 (R05181, EC 2.1.1.133). Catalysed by precorrin-4/cobalt-precorrin-4 C11-methyltransferase: cobM (F7P10_03330).
(6) Precorrin 5 => Precorrin 6X. Precorrin 6X + Acetate + S-Adenosyl-L-homocysteine <=> Precorrin 5 + S-Adenosyl-L-methionine + H2O (R05219, EC 2.1.1.152). Catalysed by precorrin-6A synthase: F7P10_02560.
(7) Precorrin 6X => Precorrin 6Y. Precorrin 6Y + NADP+ <=> Precorrin 6X + NADPH + H+ (R05150, EC 1.3.1.54). Catalysed by precorrin-6A/cobalt-precorrin-6A reductase: F7P10_03340.
(8) Precorrin 6Y => Precorrin 8X. 2 S-Adenosyl-L-methionine + Precorrin 6Y <=> 2 S-Adenosyl-L-homocysteine + Precorrin 8X + CO2 (R05149, EC 2.1.1.132). Catalysed by precorrin-6B C5,15-methyltransferase / cobalt-precorrin-6B C5,C15-methyltransferase: cbiE (F7P10_03325), F7P10_08675.
(9) Precorrin 8X <=> Hydrogenobyrinate (R05177, EC 5.4.99.61). Catalysed by precorrin-8X/cobalt-precorrin-8 methylmutase: F7P10_03350, F7P10_08665.
(10) Hydrogenobyrinate => Hydrogenobyrinate a,c diamide. Hydrogenobyrinate + 2 L-Glutamine + 2 ATP + 2 H2O <=> Hydrogenobyrinate a,c diamide + 2 Orthophosphate + 2 L-Glutamate + 2 ADP (R05224, EC 6.3.5.9). Catalysed by cobyrinic acid a,c-diamide synthase: F7P10_08690.
(11) Hydrogenobyrinate a,c diamide => Cob(II)yrinate a,c diamide. Hydrogenobyrinate a,c diamide + Cobalt ion + ATP + H2O <=> Cob(II)yrinate a,c diamide + Orthophosphate + ADP + H+ (R05227, EC 6.6.1.2). Catalysed by cobaltochelatase CobN: cobN (F7P10_03480).

Cobalamin biosynthesis, cobyrinate a,c-diamide => cobalamin (module M00122, partly present):
(1) Cob(II)yrinate a,c diamide => Adenosyl cobyrinate a,c diamide. 2 ATP + 2 Cob(II)yrinate a,c diamide + [Reduced NADPH---hemoprotein reductase] <=> 2 Triphosphate + 2 Adenosyl cobyrinate a,c diamide + [Oxidized NADPH---hemoprotein reductase] (R12184, EC 2.5.1.17). Catalysed by cob(I)alamin adenosyltransferase: F7P10_27200; cob(I)alamin adenosyltransferase: cobO (F7P10_08695).
(2) Adenosyl cobyrinate a,c diamide => Adenosyl cobyrinate hexaamide. Reaction R05225. No gene is listed for this step.
(3) Adenosyl cobyrinate hexaamide => Adenosyl cobinamide. ATP + Adenosyl cobyrinate hexaamide + (R)-1-Aminopropan-2-ol <=> ADP + Orthophosphate + Adenosyl cobinamide (R07302, EC 6.3.1.10). Catalysed by adenosylcobinamide-phosphate synthase: F7P10_08840.
(4) Adenosyl cobinamide => Adenosyl cobinamide phosphate. Adenosyl cobinamide + ATP <=> Adenosyl cobinamide phosphate + ADP (R05221, EC 2.7.1.156). Catalysed by adenosylcobinamide kinase / adenosylcobinamide-phosphate guanylyltransferase: F7P10_36190. Alternatively: Adenosyl cobinamide + GTP <=> Adenosyl cobinamide phosphate + GDP (R06558, EC 2.7.1.156). Catalysed by adenosylcobinamide kinase / adenosylcobinamide-phosphate guanylyltransferase: F7P10_36190.
- Alternative to steps 3-4: Adenosyl cobyrinate hexaamide => Adenosyl cobinamide phosphate. Adenosyl cobyrinate hexaamide + D-1-Aminopropan-2-ol O-phosphate + ATP <=> Adenosyl cobinamide phosphate + ADP + Orthophosphate (R06529, EC 6.3.1.10). Catalysed by adenosylcobinamide-phosphate synthase: F7P10_08840.
(5) Adenosyl cobinamide phosphate => Adenosine-GDP-cobinamide. Adenosyl cobinamide phosphate + GTP <=> Adenosine-GDP-cobinamide + Diphosphate (R05222, EC 2.7.7.62). Catalysed by adenosylcobinamide kinase / adenosylcobinamide-phosphate guanylyltransferase: F7P10_36190.
(6) New starting compound: Dimethylbenzimidazole => N1-(5-Phospho-alpha-D-ribosyl)-5,6-dimethylbenzimidazole. Nicotinate D-ribonucleotide + Dimethylbenzimidazole <=> Nicotinate + N1-(5-Phospho-alpha-D-ribosyl)-5,6-dimethylbenzimidazole + H+ (R04148, EC 2.4.2.21). Catalysed by nicotinate-nucleotide--dimethylbenzimidazole phosphoribosyltransferase: cobT (F7P10_08655).
(7) N1-(5-Phospho-alpha-D-ribosyl)-5,6-dimethylbenzimidazole => alpha-Ribazole. N1-(5-Phospho-alpha-D-ribosyl)-5,6-dimethylbenzimidazole + H2O <=> alpha-Ribazole + Orthophosphate (R04594, EC 3.1.3.73). Catalysed by ribonuclease H / adenosylcobalamin/alpha-ribazole phosphatase: F7P10_06785.
(8) Adenosine-GDP-cobinamide + alpha-Ribazole => Cobamide coenzyme. Cobamide coenzyme + GMP <=> Adenosine-GDP-cobinamide + alpha-Ribazole (R05223, EC 2.7.8.26). Catalysed by adenosylcobinamide-GDP ribazoletransferase: F7P10_36185.

Heme biosynthesis, bacteria, glutamyl-tRNA => coproporphyrin III => heme (module M00926, partly present):
(1) L-Glutamyl-tRNA(Glu) => (S)-4-Amino-5-oxopentanoate. Reaction R04109. No gene is listed for this step.
(2) (S)-4-Amino-5-oxopentanoate => 5-Aminolevulinate. Reaction R02272 (F7P10_11160, hemL), as in step 3 of module M00121.
(3) 5-Aminolevulinate => Porphobilinogen. Reaction R00036 (hemB), as in step 4 of module M00121.
(4) Porphobilinogen => Hydroxymethylbilane. Reaction R00084 (hemC), as in step 5 of module M00121.
(5) Hydroxymethylbilane => Uroporphyrinogen III. Reaction R03165 (F7P10_41580, F7P10_24260), as in step 6 of module M00121.
(6) Uroporphyrinogen III => Coproporphyrinogen III. Reaction R03197 (hemE), as in step 7 of module M00121.
(7) Coproporphyrinogen III => Coproporphyrin III. Coproporphyrinogen III + 3 Oxygen <=> Coproporphyrin III + 3 Hydrogen peroxide (R04178, EC 1.3.3.15). Catalysed by protoporphyrinogen/coproporphyrinogen III oxidase: hemG, F7P10_17230.
(8) Coproporphyrin III => Fe-coproporphyrin III. Fe-coproporphyrin III + 2 H+ <=> Coproporphyrin III + Fe2+ (R11329, EC 4.99.1.9). Catalysed by protoporphyrin/coproporphyrin ferrochelatase: F7P10_06710.
(9) Fe-coproporphyrin III => Heme. Fe-coproporphyrin III + 2 Hydrogen peroxide <=> Heme + 2 CO2 + 4 H2O (R11522, EC 1.3.98.5). Catalysed by hydrogen peroxide-dependent heme synthase: F7P10_05595.

Siroheme biosynthesis, glutamyl-tRNA => siroheme (module M00846, partly present):
(1) L-Glutamyl-tRNA(Glu) => (S)-4-Amino-5-oxopentanoate. Reaction R04109. No gene is listed for this step.
(2) (S)-4-Amino-5-oxopentanoate => 5-Aminolevulinate. Reaction R02272 (F7P10_11160, hemL), as in step 3 of module M00121.
(3) 5-Aminolevulinate => Porphobilinogen. Reaction R00036 (hemB), as in step 4 of module M00121.
(4) Porphobilinogen => Hydroxymethylbilane. Reaction R00084 (hemC), as in step 5 of module M00121.
(5) Hydroxymethylbilane => Uroporphyrinogen III. Reaction R03165 (F7P10_41580, F7P10_24260), as in step 6 of module M00121.
(6) Uroporphyrinogen III => Precorrin 2. Reaction R03194 (cobA, F7P10_24260), as in step 1 of module M00925.
(7) Precorrin 2 => Sirohydrochlorin. Precorrin 2 + NAD+ <=> Sirohydrochlorin + NADH + H+ (R03947, EC 1.3.1.76). Catalysed by uroporphyrin-III C-methyltransferase / precorrin-2 dehydrogenase / sirohydrochlorin ferrochelatase: cobA.
(8) Sirohydrochlorin => Siroheme. Siroheme + 2 H+ <=> Fe2+ + Sirohydrochlorin (R02864, EC 4.99.1.4). Catalysed by uroporphyrin-III C-methyltransferase / precorrin-2 dehydrogenase / sirohydrochlorin ferrochelatase: cobA.

Further reactions:
- Cobalt-sirohydrochlorin => Cobalt-factor III. Cobalt-sirohydrochlorin + S-Adenosyl-L-methionine <=> Cobalt-factor III + S-Adenosyl-L-homocysteine (R05808, EC 2.1.1.151). Catalysed by precorrin-2 C20-methyltransferase / precorrin-3B C17-methyltransferase: F7P10_03345.
- Cobalt-precorrin 4 => Cobalt-precorrin 5A. Cobalt-precorrin 4 + S-Adenosyl-L-methionine <=> Cobalt-precorrin 5A + S-Adenosyl-L-homocysteine (R05810, EC 2.1.1.271). Catalysed by precorrin-4/cobalt-precorrin-4 C11-methyltransferase: cobM.
- Cobalt-precorrin 6 => Cobalt-dihydro-precorrin 6. Cobalt-precorrin 6 + NADH + H+ <=> Cobalt-dihydro-precorrin 6 + NAD+ (R05812, EC 1.3.1.106). Catalysed by precorrin-6A/cobalt-precorrin-6A reductase: F7P10_03340.
- Cobalt-dihydro-precorrin 6 => Cobalt-precorrin 7. Cobalt-dihydro-precorrin 6 + S-Adenosyl-L-methionine <=> Cobalt-precorrin 7 + S-Adenosyl-L-homocysteine + CO2 (R07774, EC 2.1.1.196). Catalysed by precorrin-6B C5,15-methyltransferase / cobalt-precorrin-6B C5,C15-methyltransferase: cbiE, F7P10_08675.
- Cobalt-precorrin 7 => Cobalt-precorrin 8. Cobalt-precorrin 7 + S-Adenosyl-L-methionine <=> Cobalt-precorrin 8 + S-Adenosyl-L-homocysteine (R07775, EC 2.1.1.289). Catalysed by precorrin-6B C5,15-methyltransferase / cobalt-precorrin-6B C5,C15-methyltransferase: cbiE, F7P10_08675.
- Cobalt-precorrin 8 <=> Cobyrinate (R05814, EC 5.4.99.60). Catalysed by precorrin-8X/cobalt-precorrin-8 methylmutase: F7P10_03350, F7P10_08665.
- Cobyrinate => Cob(II)yrinate a,c diamide. Cobyrinate + 2 L-Glutamine + 2 ATP + 2 H2O <=> Cob(II)yrinate a,c diamide + 2 L-Glutamate + 2 ADP + 2 Orthophosphate (R05815, EC 6.3.5.11). Catalysed by cobyrinic acid a,c-diamide synthase: F7P10_08690.
- Cob(I)yrinate a,c diamide => Adenosyl cobyrinate a,c diamide. Cob(I)yrinate a,c diamide + ATP <=> Adenosyl cobyrinate a,c diamide + Triphosphate (R05220, EC 2.5.1.17). Catalysed by cob(I)alamin adenosyltransferase: F7P10_27200; cob(I)alamin adenosyltransferase: cobO.
- Uroporphyrinogen I => Coproporphyrinogen I. Uroporphyrinogen I <=> Coproporphyrinogen I + 4 CO2 (R04972, EC 4.1.1.37). Catalysed by uroporphyrinogen decarboxylase: hemE.
- Protoporphyrin => Magnesium protoporphyrin. ATP + Protoporphyrin + Magnesium cation + H2O <=> ADP + Orthophosphate + Magnesium protoporphyrin + 2 H+ (R03877, EC 6.6.1.1). Catalysed by magnesium chelatase subunit D: F7P10_08700, F7P10_19610; magnesium chelatase subunit I: F7P10_19615, F7P10_30150.
- Fe2+ => Fe3+. Oxygen + 4 Fe2+ + 4 H+ <=> 4 Fe3+ + 2 H2O (R00078, EC 1.16.3.1). Catalysed by bacterioferritin: bfr (F7P10_12240), F7P10_28230.
- Bilirubin beta-diglucuronide => D-Urobilinogen. Bilirubin beta-diglucuronide + 2 H2O + 3 Reduced acceptor <=> D-Urobilinogen + 2 D-Glucuronate + 3 Acceptor (R04979, EC 3.2.1.31). Catalysed by beta-glucuronidase: uidA (F7P10_09300).
- Heme => Heme O. Heme + H2O + trans,trans-Farnesyl diphosphate <=> Heme O + Diphosphate (R07411, EC 2.5.1.141). Catalysed by heme o synthase: F7P10_01195.
- Heme O => Heme A. Heme O + H2O + 2 Acceptor <=> Heme A + 2 Reduced acceptor (R07412, EC 1.17.99.9). Catalysed by heme a synthase: F7P10_01185.
- Heme => Biliverdin + Fe2+. Heme + 6 Reduced ferredoxin + 3 Oxygen + 6 H+ <=> Biliverdin + Fe2+ + CO + 6 Oxidized ferredoxin + 3 H2O (R11579, EC 1.14.15.20). Catalysed by heme oxygenase (biliverdin-producing, ferredoxin): F7P10_15815.
- Cob(I)alamin => Cobamide coenzyme. ATP + Cob(I)alamin <=> Triphosphate + Cobamide coenzyme (R01492, EC 2.5.1.17). Catalysed by cob(I)alamin adenosyltransferase: F7P10_27200; cob(I)alamin adenosyltransferase: cobO.
- Cobinamide => Adenosyl cobinamide. ATP + Cobinamide <=> Triphosphate + Adenosyl cobinamide (R07268, EC 2.5.1.17). Catalysed by cob(I)alamin adenosyltransferase: F7P10_27200; cob(I)alamin adenosyltransferase: cobO.
